L-threonine biosynthesis in Eggerthella lenta DSM 2243

Class: Amino-acid biosynthesis. Proteins placed by automatic annotation (unreviewed entries).

Sub-pathway: L-threonine from L-aspartate
Step 1 of 5: aspartate kinase (EC 2.7.2.4). Genes: Elen_2702 (C8WMF6)
  L-aspartate + ATP = 4-phospho-L-aspartate + ADP [RHEA:23776]
Step 2 of 5: aspartate-semialdehyde dehydrogenase (EC 1.2.1.11). Genes: asd (Elen_2701, C8WMF5)
  L-aspartate 4-semialdehyde + phosphate + NADP(+) = 4-phospho-L-aspartate + NADPH + H(+) [RHEA:24284]
Step 3 of 5: homoserine dehydrogenase (EC 1.1.1.3). Genes: Elen_0280 (C8WK39)
  L-homoserine + NAD(+) = L-aspartate 4-semialdehyde + NADH + H(+) [RHEA:15757]
  L-homoserine + NADP(+) = L-aspartate 4-semialdehyde + NADPH + H(+) [RHEA:15761]
